Organism: Castor canadensis. Proteins placed by automatic annotation (unreviewed entries).

Sub-pathway: creatine from L-arginine and glycine
Step 1 of 2: glycine amidinotransferase (EC 2.1.4.1). Genes: Gatm (A0A250Y0F6)
  L-arginine + glycine = guanidinoacetate + L-ornithine [RHEA:13201]
  4-aminobutanoate + L-arginine = 4-guanidinobutanoate + L-ornithine [RHEA:75939]
  beta-alanine + L-arginine = 3-guanidinopropanoate + L-ornithine [RHEA:75943]
  taurine + L-arginine = taurocyamine + L-ornithine [RHEA:75947]
Step 2 of 2: guanidinoacetate N-methyltransferase (EC 2.1.1.2). Genes: Gamt (A0A250YD87)
  guanidinoacetate + S-adenosyl-L-methionine = creatine + S-adenosyl-L-homocysteine + H(+) [RHEA:10656]

Pathway: creatine biosynthesis (amine and polyamine biosynthesis) in Castor canadensis.
